External stimuli response > salinity > SOS (Salt Overly Sensitive) signalling pathway > regulatory factor (SOS5)
Spirodela polyrhiza, MapMan bin assignment (MapMan store resource 545)

Identifier: 26.6.1.4
Parent bin: External stimuli response > salinity > SOS (Salt Overly Sensitive) signalling pathway

Genes assigned to this bin (1):
- spipo23g0018000
